Organism: Plasmopara halstedii. Proteins placed by automatic annotation (unreviewed entries).

Other members. Genes: A0A0N7L3J2, A0A0N7L4L6, A0A0N7L6I2, A0A0N7L6M5, A0A0N7L6S6, A0A0P1A731, A0A0P1AA98, A0A0P1AJT7, A0A0P1AL00, A0A0P1ARL9, A0A0P1ASM3, A0A0P1B1F4

Pathway: glycosylphosphatidylinositol-anchor biosynthesis (glycolipid biosynthesis) in Plasmopara halstedii.
